Organism: Cucumis sativus L.
Source: MapMan bin assignment (PLAZA 5.0)

Genes assigned to this bin (1):
- CsaV3_4G025950

MapMan bin: Lipid metabolism > fatty acid biosynthesis > acetyl-CoA carboxylation > polymeric acetyl-CoA carboxylase complex > carboxyltransferase subunit alpha
Identifier: 5.1.3.2.1
Parent bin: Lipid metabolism > fatty acid biosynthesis > acetyl-CoA carboxylation > polymeric acetyl-CoA carboxylase complex
